Strigolactone signaling

Organism: Ficus carica
Source: Plant Reactome R-FCR-5654828; GO: response to strigolactone (GO:1902347)

Inferred computationally, by protein orthology, from the curated rice pathway; names of forms and residue numbers follow that pathway's proteins.

Parent pathway: Hormone signaling, transport, and metabolism; Shoot gravitropism: development, growth, and architecture of shoot in response to gravity
Child pathways:
- Strigolactone biosynthesis

Steps (the source gives no order; links and order are inferred where one step's product is used by another):

Step 1: DWARF3 (D3) [nucleoplasm]->D53/D3 complex [nucleoplasm]
Equation: FCD_00022770 + Homologues of DWARF53 (D53) → D53/D3 complex
Location: nucleoplasm
Where:
  Homologues of DWARF53 (D53) = any of FCD_00002029, FCD_00015075
  D53/D3 complex = complex of FCD_00022770, Homologues of DWARF53 (D53)
Follows, from another pathway: Expression of DWARF3 (in Strigolactone-mediated axillary bud dormancy and suppression of tillering)
Next: step 2, step 4

Step 2: Formation of D53 repressor complex
Equation: D53/D3 complex + TPL/TPR → D3/D53/TPR:TPL complex
Location: nucleoplasm
Where:
  TPL/TPR = any of FCD_00008436, FCD_00016179, Homologues of TPR3 (LOC_Os03g14980)
  Homologues of TPR3 (LOC_Os03g14980) = any of FCD_00011069, FCD_00011068, FCD_00010215, FCD_00003160, FCD_00010213
  D3/D53/TPR:TPL complex = complex of TPL/TPR, D53/D3 complex

Step 3: Strigolactone (SL) binds to its receptor D14
Equation: FCD_00004028 + strigolactone → Strigolactone D14 complex
Location: nucleoplasm
Where:
  Strigolactone D14 complex = complex of strigolactone, FCD_00004028
Next: step 4

Step 4: Ubiquitination of D53 in response to SL availability.
Equation: Ubiquitination complex + FCD_00004327 + D53/D3 complex + Strigolactone D14 complex → D53/Ubiquitination complex
Location: nucleoplasm
Where:
  D53/Ubiquitination complex = complex of FCD_00022770, Homologues of DWARF53 (D53), Ubiquitination complex, FCD_00004327
Next: step 5

Step 5: proteosome mediated degradation of D53
Equation: D53/Ubiquitination complex → proteosome mediated degraded D53
Location: nucleoplasm

Genes (sub-pathways included) (16): FCD_00000625, FCD_00002029, FCD_00003160, FCD_00003744, FCD_00004028, FCD_00004327, FCD_00008436, FCD_00010213, FCD_00010215, FCD_00011068, FCD_00011069, FCD_00012014, FCD_00015075, FCD_00016179, FCD_00022770, FCD_00036919